Subunit: CHUK
Organism: Homo sapiens

Predicted complexes listed under this subunit:
- CHUK, IFIT2, PKN3, DHX29, DHX40, HAUS7 [Havugimana2012]